Threonine biosynthesis in Chelativorans AA-79

Genome GCF_029457495.1 (Alphaproteobacteria); 2 of 3 orthologous groups present.

- SrkA, Homoserine kinase (COG2334; EC 2.7.1.39): PVE73_RS17190 (WP_277363409.1, 322 aa)
- ThrC, Threonine synthase (COG0498; EC 4.2.3.1): PVE73_RS17150 (WP_277367493.1, 465 aa)
Not found in this genome: ThrB (COG0083)
